L-lysine biosynthesis via DAP pathway in Teichococcus coralli

Class: Amino-acid biosynthesis. Proteins placed by automatic annotation (unreviewed entries).

Sub-pathway: (S)-tetrahydrodipicolinate from L-aspartate
Step 1 of 4: aspartate kinase (EC 2.7.2.4). Genes: E0493_00050 (A0A845B5R3)
  L-aspartate + ATP = 4-phospho-L-aspartate + ADP [RHEA:23776]
Step 2 of 4: aspartate-semialdehyde dehydrogenase (EC 1.2.1.11). Genes: asd (E0493_10365, A0A845B993), asd (E0493_18870, A0A845BEN1)
  L-aspartate 4-semialdehyde + phosphate + NADP(+) = 4-phospho-L-aspartate + NADPH + H(+) [RHEA:24284]
Step 3 of 4: 4-hydroxy-tetrahydrodipicolinate synthase (EC 4.3.3.7). Genes: dapA (E0493_07800, A0A845BAY9)
  L-aspartate 4-semialdehyde + pyruvate = (2S,4S)-4-hydroxy-2,3,4,5-tetrahydrodipicolinate + H2O + H(+) [RHEA:34171]
Step 4 of 4: 4-hydroxy-tetrahydrodipicolinate reductase (EC 1.17.1.8). Genes: dapB (E0493_13305, A0A845BGH7)
  (S)-2,3,4,5-tetrahydrodipicolinate + NADP(+) + H2O = (2S,4S)-4-hydroxy-2,3,4,5-tetrahydrodipicolinate + NADPH + H(+) [RHEA:35331]
  (S)-2,3,4,5-tetrahydrodipicolinate + NAD(+) + H2O = (2S,4S)-4-hydroxy-2,3,4,5-tetrahydrodipicolinate + NADH + H(+) [RHEA:35323]

Sub-pathway: LL-2,6-diaminopimelate from (S)-tetrahydrodipicolinate (succinylase route)
Step 1 of 3: 2,3,4,5-tetrahydropyridine-2,6-dicarboxylate N-succinyltransferase (EC 2.3.1.117). Genes: dapD (E0493_11370, A0A845BD06)
  (S)-2,3,4,5-tetrahydrodipicolinate + succinyl-CoA + H2O = (S)-2-succinylamino-6-oxoheptanedioate + CoA [RHEA:17325]
Step 3 of 3: succinyl-diaminopimelate desuccinylase (EC 3.5.1.18). Genes: dapE (E0493_11365, A0A845B8J6)
  N-succinyl-(2S,6S)-2,6-diaminopimelate + H2O = (2S,6S)-2,6-diaminopimelate + succinate [RHEA:22608]

Sub-pathway: DL-2,6-diaminopimelate from LL-2,6-diaminopimelate
Step 1 of 1: diaminopimelate epimerase (EC 5.1.1.7). Genes: dapF (E0493_10745, A0A845BER4)
  (2S,6S)-2,6-diaminopimelate = meso-2,6-diaminopimelate [RHEA:15393]

Sub-pathway: L-lysine from DL-2,6-diaminopimelate
Step 1 of 1: diaminopimelate decarboxylase (EC 4.1.1.20). Genes: lysA (E0493_09830, A0A845BBZ3)
  meso-2,6-diaminopimelate + H(+) = L-lysine + CO2 [RHEA:15101]
